# Nicotinate and nicotinamide metabolism - Liberibacter crescens
KEGG pathway lcc00760
Organism: Liberibacter crescens (Prokaryotes > Bacteria > Alphaproteobacteria > Liberibacter)
Genes are placed on KEGG's reference pathway by orthology. The organism may not use every step.
Class: Metabolism > Metabolism of cofactors and vitamins

Reactions:
* Nicotinate D-ribonucleotide <=> Deamino-NAD+. ATP + Nicotinate D-ribonucleotide <=> Diphosphate + Deamino-NAD+ (R03005, EC 2.7.7.18). Catalysed by nicotinate-nucleotide adenylyltransferase: B488_12100.
* Deamino-NAD+ => NAD+. ATP + Deamino-NAD+ + Ammonia <=> AMP + Diphosphate + NAD+ (R00189, EC 6.3.1.5). Catalysed by NAD+ synthase: B488_08260.
* Nicotinate D-ribonucleotide <=> Nicotinate. Nicotinate D-ribonucleotide + Diphosphate + ADP + Orthophosphate <=> Nicotinate + 5-Phospho-alpha-D-ribose 1-diphosphate + ATP + H2O + H+ (R01724, EC 6.3.4.21). Catalysed by nicotinate phosphoribosyltransferase: B488_01130.
* Nicotinamide => Nicotinate. Nicotinamide + H2O <=> Nicotinate + Ammonia (R01268, EC 3.5.1.19). Catalysed by nicotinamidase/pyrazinamidase: B488_07080.
* Nicotinamide D-ribonucleotide <=> NAD+. ATP + Nicotinamide D-ribonucleotide <=> Diphosphate + NAD+ (R00137, EC 2.7.7.18). Catalysed by nicotinate-nucleotide adenylyltransferase: B488_12100.
* NAD+ => NADP+. ATP + NAD+ <=> ADP + NADP+ (R00104, EC 2.7.1.23). Catalysed by NAD+ kinase: B488_00710.
* Nicotinamide D-ribonucleotide => Nicotinate D-ribonucleotide. Nicotinamide D-ribonucleotide + H2O <=> Nicotinate D-ribonucleotide + Ammonia (R02322, EC 3.5.1.42). Catalysed by nicotinamide-nucleotide amidase: B488_11070.
